Clusters of the STRING functional association network
Organism: Schaalia odontolytica

Mixed, incl. ABC transporter, TroCD-like, and Surface-anchored repeat, actinobacteria: KSW13055.1, mntB, znuC, KSW13258.1, troA_2, KSW13260.1, troA_1, glnQ_1, znuB_1, KSW10811.1, rsmI, KSW11023.1, fur, znuB_2, glnQ_2, znuA
Surface-anchored repeat, actinobacteria, and ABC transporter, TroCD-like: KSW13055.1, mntB, znuC, KSW13258.1, troA_2, KSW13260.1, troA_1, glnQ_1, znuB_1, KSW10811.1, rsmI
Surface-anchored repeat, actinobacteria, and Zinc ion transport: mntB, znuC, KSW13258.1, troA_2, KSW13260.1
tRNA aminoacylation: lysX, metG, argS, valS, leuS, proS, pheS, pheT, tyrS, aspS, hisS, ileS
ABC 3 transport family, and Zinc ion transport: troA_1, glnQ_1, znuB_1, KSW10811.1, rsmI
Mixed, incl. Zinc-uptake complex component A periplasmic, and ABC 3 transport family: KSW11023.1, fur, znuB_2, glnQ_2, znuA
Aminoacyl-tRNA synthetase, class Ia, anticodon-binding: metG, argS, leuS, proS, ileS
Mixed, incl. Radical SAM superfamily, and Transmembrane protein TauE-like: KSW10554.1, KSW10555.1, xylE_2, betC, glcK_2, chuR, KSW10560.1
Mixed, incl. Transcription regulator HTH, GntR, and Response to chemical: KSW10891.1, ydcR, ecsA, KSW10895.1, KSW10896.1
Mostly uncharacterized, incl. Sucrose-6F-phosphate phosphohydrolase, and Class I and II aminoacyl-tRNA synthetase, tRNA-binding arm: KSW13212.1, serS, KSW13331.1, lolD_2, KSW13333.1, KSW13334.1, KSW13335.1, KSW13336.1, KSW13337.1, KSW13338.1, ybjI, KSW13340.1, KSW13341.1, KSW13342.1, KSW13695.1, KSW13343.1, KSW13344.1, KSW13345.1, KSW13346.1, KSW13696.1, KSW13697.1, KSW13698.1, ywpJ
Mixed, incl. Sucrose-6F-phosphate phosphohydrolase, and Class I and II aminoacyl-tRNA synthetase, tRNA-binding arm: KSW13212.1, serS, KSW13331.1, lolD_2, KSW13333.1, KSW13334.1, KSW13335.1, KSW13336.1, KSW13337.1, KSW13338.1, ybjI, ywpJ
Uncharacterized: KSW13334.1, KSW13335.1, KSW13336.1, KSW13337.1, KSW13338.1
Uncharacterized: KSW13695.1, KSW13343.1, KSW13344.1, KSW13345.1, KSW13346.1, KSW13696.1, KSW13697.1, KSW13698.1
Mostly uncharacterized, incl. YidE/YbjL duplication, and Ferritin-like: ohrB, KSW13075.1, KSW13076.1, KSW13077.1, KSW13078.1, KSW13079.1, KSW13080.1, KSW13681.1, KSW13081.1, KSW13265.1, ftpA, KSW13487.1, KSW13488.1, KSW10859.1, yajL, KSW10962.1, KSW10963.1, KSW10964.1, KSW10671.1, yjjP
Mostly uncharacterized, incl. Ferritin-like, and OsmC/Ohr family: ohrB, KSW13075.1, KSW13076.1, KSW13077.1, KSW13078.1, KSW13079.1, KSW13080.1, KSW13681.1, KSW13081.1, ftpA, yajL, KSW10962.1, KSW10963.1, KSW10964.1
Mostly uncharacterized, incl. Innate Immune System: KSW13077.1, KSW13078.1, KSW13079.1, KSW13080.1, KSW13681.1, KSW13081.1
Mixed, incl. Ferritin-like, and OsmC/Ohr family: ohrB, ftpA, yajL, KSW10962.1, KSW10963.1, KSW10964.1
Mixed, incl. YidE/YbjL duplication, and Haloacid dehalogenase-like hydrolase: KSW13265.1, KSW13487.1, KSW13488.1, KSW10859.1, KSW10671.1, yjjP
Mixed, incl. Glycerophosphodiester phosphodiesterase domain, and CNNM, transmembrane domain: ugpQ_2, yfjD, ytfL, KSW10987.1, ugpQ_1, KSW10989.1, KSW10990.1, KSW10187.1, KSW10188.1, KSW10189.1, KSW10190.1
Mixed, incl. Glycerophosphodiester phosphodiesterase domain, and Sister chromatid cohesion: ugpQ_2, ugpQ_1, KSW10187.1, KSW10188.1, KSW10189.1, KSW10190.1
CNNM, transmembrane domain, and Peptidase M23: yfjD, ytfL, KSW10987.1, KSW10989.1, KSW10990.1
Mixed, incl. DNA alkylation, and Regulation of growth: vapC, KSW13668.1, KSW12850.1, KSW12851.1, KSW12852.1, KSW13669.1, glpR, KSW13251.1, KSW13252.1, KSW13513.1, KSW13624.1, KSW11002.1, KSW10186.1, KSW10233.1, KSW10234.1, KSW10235.1, KSW10236.1, KSW10237.1, KSW10238.1, KSW10239.1
Mixed, incl. Regulation of growth, and DNA integration: vapC, KSW13668.1, KSW12850.1, KSW12851.1, KSW12852.1, KSW13669.1, glpR, KSW13251.1, KSW13252.1, KSW13513.1, KSW13624.1, KSW11002.1, KSW10186.1
DNA integration, and DNA replication, synthesis of RNA primer: KSW12850.1, KSW12851.1, KSW12852.1, KSW13669.1, KSW10186.1
Mixed, incl. Regulation of growth, and Sialidase superfamily: vapC, KSW13668.1, glpR, KSW13251.1, KSW13624.1, KSW11002.1
Mixed, incl. DNA methylation on cytosine, and Single-strand binding protein family: KSW10233.1, KSW10234.1, KSW10235.1, KSW10236.1, KSW10237.1, KSW10238.1
Mixed, incl. Toxin-antitoxin complex, and Antitoxin Phd_YefM, type II toxin-antitoxin system: yqfA, sstT, KSW12895.1, KSW13261.1, KSW13262.1, lysN, KSW13316.1, KSW13466.1, yefM, KSW13662.1, azr, KSW11266.1, KSW10849.1, KSW10850.1, ltaE, KSW10852.1, KSW10853.1, KSW10854.1, KSW10855.1, lutC, lutB, lutA, KSW11012.1, KSW11013.1, KSW11014.1, KSW11015.1, KSW11016.1, KSW11017.1, lutP, marC, yccF, ybaK, KSW11056.1, KSW11057.1, KSW11280.1, KSW11058.1, KSW11088.1, KSW11089.1, KSW11243.1
Mixed, incl. Toxin-antitoxin complex, and Antitoxin Phd_YefM, type II toxin-antitoxin system: sstT, KSW12895.1, KSW13316.1, KSW13466.1, yefM, KSW13662.1, azr, KSW11266.1, KSW10849.1, KSW10850.1, ltaE, KSW10852.1, KSW10853.1, KSW10854.1, KSW10855.1, marC, yccF, ybaK, KSW11056.1, KSW11057.1, KSW11280.1, KSW11058.1, KSW11243.1
Mixed, incl. Toxin-antitoxin complex, and Cell motility: KSW11266.1, KSW10849.1, KSW10850.1, ltaE, KSW10852.1, marC, yccF, ybaK, KSW11056.1, KSW11057.1, KSW11280.1, KSW11058.1
Mixed, incl. Toxin-antitoxin complex, and Methyltransferase domain: KSW11266.1, KSW10849.1, KSW10850.1, ltaE, KSW10852.1, KSW11058.1
Mixed, incl. Toxin-antitoxin complex, and Cell motility: marC, yccF, ybaK, KSW11056.1, KSW11057.1, KSW11280.1
Antitoxin Phd_YefM, type II toxin-antitoxin system, and Toxin-antitoxin complex: KSW13466.1, yefM, KSW10853.1, KSW10854.1, KSW10855.1
Mixed, incl. LUD domain, and Monocarboxylic acid transport: yqfA, lutC, lutB, lutA, KSW11012.1, KSW11013.1, KSW11014.1, KSW11015.1, KSW11016.1, KSW11017.1, lutP, KSW11088.1, KSW11089.1
Uncharacterized: KSW11012.1, KSW11013.1, KSW11014.1, KSW11015.1, KSW11016.1, KSW11017.1
glutamyl-tRNA aminoacylation, and Ammonia ligase activity: gdhA, glnA_1, gltX_2, gltX_1, glnA_3, putA
Mostly uncharacterized, incl. NlpC/P60 family, and DNA integration: iap, KSW10940.1, APY09_09300, KSW10192.1, KSW10193.1, KSW10194.1, KSW10195.1, KSW10196.1, KSW10197.1, KSW10198.1, KSW10199.1, KSW10200.1, KSW10201.1, KSW10202.1, KSW10203.1, KSW10204.1, KSW10205.1, KSW10206.1, KSW10207.1, KSW10208.1, KSW10209.1
Mostly uncharacterized, incl. DNA integration: KSW10199.1, KSW10200.1, KSW10201.1, KSW10202.1, KSW10203.1, KSW10204.1, KSW10205.1, KSW10206.1, KSW10207.1, KSW10208.1, KSW10209.1
Mixed, incl. DNA integration: KSW10205.1, KSW10206.1, KSW10207.1, KSW10208.1, KSW10209.1
Mixed, incl. NlpC/P60 family, and Serine-type endopeptidase activity: iap, KSW10940.1, APY09_09300, KSW10192.1, KSW10193.1, KSW10194.1, KSW10195.1, KSW10196.1, KSW10197.1, KSW10198.1
Mixed, incl. Serine-type endopeptidase activity, and Hydrolase activity: APY09_09300, KSW10192.1, KSW10193.1, KSW10194.1, KSW10195.1
